Ubiquinone and other terpenoid-quinone biosynthesis - Methylobacterium terrae
KEGG pathway mtea00130
Organism: Methylobacterium terrae (Prokaryotes > Bacteria > Alphaproteobacteria > Methylobacterium)
Derived from the reference map by orthology, which does not show that the pathway is active here.
Class: Metabolism > Metabolism of cofactors and vitamins

Ubiquinone biosynthesis, prokaryotes, chorismate (+ polyprenyl-PP) => ubiquinol (module M00117, partly present)
Step 1: Chorismate <=> 4-Hydroxybenzoate. Reaction R01302. No gene is listed for this step.
Step 2: 4-Hydroxybenzoate + all-trans-Polyprenyl diphosphate => 4-Hydroxy-3-polyprenylbenzoate. all-trans-Polyprenyl diphosphate + 4-Hydroxybenzoate <=> 4-Hydroxy-3-polyprenylbenzoate + Diphosphate (R05000, EC 2.5.1.39). Catalysed by 4-hydroxybenzoate polyprenyltransferase: DK419_18860.
Step 3: 4-Hydroxy-3-polyprenylbenzoate => 2-Polyprenylphenol. Reaction R04985. No gene is listed for this step.
Step 4: 2-Polyprenylphenol => 2-Polyprenyl-6-hydroxyphenol. Reaction R08768. No gene is listed for this step.
Step 5: 2-Polyprenyl-6-hydroxyphenol => 2-Polyprenyl-6-methoxyphenol. 2-Polyprenyl-6-hydroxyphenol + S-Adenosyl-L-methionine <=> 2-Polyprenyl-6-methoxyphenol + S-Adenosyl-L-homocysteine (R08769, EC 2.1.1.222). Catalysed by 2-polyprenyl-6-hydroxyphenyl methylase / 3-demethylubiquinone-9 3-methyltransferase: DK419_07820.
Step 6: 2-Polyprenyl-6-methoxyphenol => 2-Methoxy-6-all-trans-polyprenyl-1,4-benzoquinol. 2-Polyprenyl-6-methoxyphenol + Oxygen <=> 2-Methoxy-6-all-trans-polyprenyl-1,4-benzoquinol + H2O (R12658, EC 1.14.13.-). Catalysed by 2-octaprenyl-6-methoxyphenol hydroxylase: DK419_18630, DK419_26915.
Step 7: 2-Methoxy-6-all-trans-polyprenyl-1,4-benzoquinol => 5-Methoxy-2-methyl-3-(all-trans-polyprenyl)benzene-1,4-diol. S-Adenosyl-L-methionine + 2-Methoxy-6-all-trans-polyprenyl-1,4-benzoquinol <=> S-Adenosyl-L-homocysteine + 5-Methoxy-2-methyl-3-(all-trans-polyprenyl)benzene-1,4-diol (R09737, EC 2.1.1.201). Catalysed by demethylmenaquinone methyltransferase / 2-methoxy-6-polyprenyl-1,4-benzoquinol methylase: DK419_15350.
Step 8: 5-Methoxy-2-methyl-3-(all-trans-polyprenyl)benzene-1,4-diol => 3-Demethylubiquinol. Reaction R12067. No gene is listed for this step.
Step 9: 3-Demethylubiquinol => Ubiquinol. S-Adenosyl-L-methionine + 3-Demethylubiquinol <=> S-Adenosyl-L-homocysteine + Ubiquinol (R12657, EC 2.1.1.64). Catalysed by 2-polyprenyl-6-hydroxyphenyl methylase / 3-demethylubiquinone-9 3-methyltransferase: DK419_07820.

Further reactions
* Demethylmenaquinol => Menaquinol. Demethylmenaquinol + S-Adenosyl-L-methionine <=> Menaquinol + S-Adenosyl-L-homocysteine (R09736, EC 2.1.1.163). Catalysed by demethylmenaquinone methyltransferase / 2-methoxy-6-polyprenyl-1,4-benzoquinol methylase: DK419_15350.
* Phylloquinone => Phylloquinol. Phylloquinone + NADH + H+ <=> Phylloquinol + NAD+ (R03816, EC 1.6.5.2). Catalysed by NAD(P)H dehydrogenase (quinone): DK419_13695.
* Menaquinone => Menaquinol. Menaquinone + H+ + NADH <=> Menaquinol + NAD+ (R02964, EC 1.6.5.2). Catalysed by NAD(P)H dehydrogenase (quinone): DK419_13695.
* 3-(4-Hydroxyphenyl)pyruvate => Homogentisate. 3-(4-Hydroxyphenyl)pyruvate + Oxygen <=> Homogentisate + CO2 (R02521, EC 1.13.11.27). Catalysed by 4-hydroxyphenylpyruvate dioxygenase: hppD (DK419_08760).
* 4-Hydroxybenzoyl-CoA => 4-Hydroxybenzoate. 4-Hydroxybenzoyl-CoA + H2O <=> 4-Hydroxybenzoate + CoA (R01301, EC 3.1.2.23). Catalysed by 4-hydroxybenzoyl-CoA thioesterase: DK419_20365.
* 2-Polyprenyl-6-methoxyphenol + Oxygen <=> 2-Polyprenyl-6-methoxy-1,4-benzoquinone + H2O (R08773, EC 1.14.13.-). Catalysed by 2-octaprenyl-6-methoxyphenol hydroxylase: DK419_18630, DK419_26915.
* 2-Polyprenyl-6-methoxy-1,4-benzoquinone + S-Adenosyl-L-methionine <=> 2-Polyprenyl-3-methyl-6-methoxy-1,4-benzoquinone + S-Adenosyl-L-homocysteine (R08774). Catalysed by demethylmenaquinone methyltransferase / 2-methoxy-6-polyprenyl-1,4-benzoquinol methylase: DK419_15350.
